MapMan bin: Solute transport > primary active transport > ABC superfamily > ABC1 family > subfamily ABCC transporter
Species: Spirodela polyrhiza
Database: MapMan bin assignment (MapMan store resource 545)
Identifier: 24.1.3.1.2
Parent bin: Solute transport > primary active transport > ABC superfamily > ABC1 family

Genes assigned to this bin (12):
- spipo12g0046300
- spipo13g0044000
- spipo17g0001800
- spipo18g0000900
- spipo1g0012700
- spipo21g0003900
- spipo26g0010600
- spipo27g0020200
- spipo3g0035900
- spipo3g0036000
- spipo6g0032000
- spipo7g0066500
